Organism: Citrobacter koseri ATCC BAA-895. Proteins placed by automatic annotation (unreviewed entries).

Sub-pathway: alpha-ribazole from 5,6-dimethylbenzimidazole
Step 1 of 2: nicotinate-nucleotide--dimethylbenzimidazole phosphoribosyltransferase (EC 2.4.2.21). Genes: cobT (CKO_00822, A8AER1)
  5,6-dimethylbenzimidazole + nicotinate beta-D-ribonucleotide = alpha-ribazole 5'-phosphate + nicotinate + H(+) [RHEA:11196]

Pathway: alpha-ribazole biosynthesis (nucleoside biosynthesis) in Citrobacter koseri ATCC BAA-895.
